Tricarboxylic acid cycle in Eulacestoma nigropectus

Class: Carbohydrate metabolism. Proteins placed by automatic annotation (unreviewed entries).

Sub-pathway: isocitrate from oxaloacetate
Step 1 of 2: citrate synthase (unknown stereospecificity) (EC 2.3.3.16); citrate (Si)-synthase (EC 2.3.3.1). Genes: Cs (EULNIG_R13598, A0A7K8D4F0)
  oxaloacetate + acetyl-CoA + H2O = citrate + CoA + H(+) [RHEA:16845]
Step 2 of 2: aconitate hydratase (EC 4.2.1.3). Genes: Aco2 (EULNIG_R13766, A0A7K8CW32)
  citrate = D-threo-isocitrate [RHEA:10336]

Sub-pathway: succinate from succinyl-CoA (ligase route)
Step 1 of 1: succinate--CoA ligase (ADP-forming) (EC 6.2.1.5). Genes: Sucla2 (EULNIG_R06600, A0A7K8D5Q3)
  succinate + ATP + CoA = succinyl-CoA + ADP + phosphate [RHEA:17661]
Step 1 of 1: succinate--CoA ligase (GDP-forming) (EC 6.2.1.4). Genes: Suclg2 (EULNIG_R11895, A0A7K8DJ66)
  GTP + succinate + CoA = succinyl-CoA + GDP + phosphate [RHEA:22120]

Sub-pathway: fumarate from succinate (eukaryal route)
Step 1 of 1: succinate dehydrogenase (EC 1.3.5.1). Genes: Sdhb (EULNIG_R01376, A0A7K8DM18)
  a quinone + succinate = fumarate + a quinol [RHEA:40523]

Sub-pathway: (S)-malate from fumarate
Step 1 of 1: fumarate hydratase (EC 4.2.1.2). Genes: Fh (EULNIG_R14467, A0A7K8D0F3)
  (S)-malate = fumarate + H2O [RHEA:12460]
